phosphatidylglycerol biosynthesis I (plastidic)

Organism: Saccharum spontaneum
Source: WildsugarcaneCyc enzyme list, placed on PMN pathways by enzyme name (computationally predicted pathway/genome database)

Identifier: PWY4FS-7
Pathway class: Phosphatidylglycerol Biosynthesis
Sub-pathways: CDP-diacylglycerol biosynthesis II
Evidence in the reference record: computational

Summary (from the reference record of this pathway):
This pathway occurs in the plastid. Plastid envelop and thylakoid membranes are predominated by glycolipids. Phosphatidylglycerol is the the only phospholipid found in chloroplast thylakoids, and is critical for the structural and functional integrity of the thylakoid membranes. In this pathway, phosphatidylglycerol is assembled de novo from the newly synthesized fatty acids (acyl-ACPs) within the plastid. It is also referred as the prokaryotic pathway. In Arabidopsis, this pathway accounts for about 85% of phosphatidylglycerol in the plastid.

Reactions in order:
[CDP-diacylglycerol biosynthesis II]
1. glycerone phosphate + NAD(P)H + H+ => sn-glycerol 3-phosphate + NAD(P)+ (EC 1.1.1.94; GLYC3PDEHYDROGBIOSYN-RXN)
   no enzyme is linked to this step in the database
2. an acyl-[acyl-carrier protein] + sn-glycerol 3-phosphate => a 2-lysophosphatidate + a soluble [acyl-carrier protein] (EC 2.3.1.15; RXN-10462)
   enzyme: acyl-acp:sn-glycerol-3-phosphate 1-O-acyltransferase, encoded by SSPON.01G0015340-2C, SSPON.01G0044770-2C, SSPON.03G0010710-1A, SSPON.01G0003820-3D, SSPON.03G0015670-1A, SSPON.04G0021260-3D, SSPON.03G0017620-1A, SSPON.01G0015340-3D, SSPON.01G0044770-3D, SSPON.01G0061330-1D, SSPON.01G0061330-1P, SSPON.01G0047930-2D, SSPON.01G0003820-2B, SSPON.02G0006470-1A, SSPON.03G0010710-2B, SSPON.06G0018610-4D, SSPON.07G0004000-1A, SSPON.07G0006430-1A, SSPON.03G0015670-2B, SSPON.01G0041270-1B, SSPON.03G0017620-2B, SSPON.01G0044770-1B, SSPON.07G0004000-2B, SSPON.07G0006430-2B, SSPON.02G0028700-1A, SSPON.07G0023290-1B, SSPON.07G0023390-1B, SSPON.01G0047930-1T, SSPON.07G0023390-2C, SSPON.02G0035310-1B, SSPON.01G0044770-1P, SSPON.07G0004000-3D, SSPON.07G0006430-3D, SSPON.03G0015670-3C, SSPON.03G0017620-3C, SSPON.02G0028700-2B, SSPON.02G0043830-1B, SSPON.02G0043850-1B, SSPON.06G0018610-1A, SSPON.02G0035310-2C, SSPON.06G0024220-1B, SSPON.06G0018610-2B, SSPON.06G0024220-2C, SSPON.06G0018610-3C, SSPON.01G0003820-1A, SSPON.02G0006470-2D, SSPON.02G0035310-1P, SSPON.02G0035310-3D, SSPON.01G0015340-1A, SSPON.02G0028700-1T, SSPON.02G0028700-3D
3. a 2-lysophosphatidate + an acyl-[acyl-carrier protein] => a phosphatidate + a soluble [acyl-carrier protein] (EC 2.3.1.51; 1-ACYLGLYCEROL-3-P-ACYLTRANSFER-RXN)
   no enzyme is linked to this step in the database
4. CTP + a phosphatidate + H+ => a CDP-diacylglycerol + diphosphate (EC 2.7.7.41; CDPDIGLYSYN-RXN)
   enzyme: CTP:phosphatidate cytidyltransferase, encoded by SSPON.04G0037770-1D, SSPON.03G0020340-1A, SSPON.06G0015260-3D, SSPON.02G0016730-1A, SSPON.03G0020340-2B, SSPON.02G0016730-2B, SSPON.03G0020340-3C, SSPON.06G0015260-1A, SSPON.02G0016730-3C, SSPON.06G0015260-2C, SSPON.02G0016730-4D
5. a CDP-diacylglycerol + sn-glycerol 3-phosphate => CMP + a phosphatidylglycerophosphate + H+ (EC 2.7.8.5; PHOSPHAGLYPSYN-RXN)
   enzyme: phosphatidylglycerophosphate synthase, encoded by SSPON.03G0040530-1C
6. a phosphatidylglycerophosphate + H2O => a phosphatidylglycerol + phosphate (EC 3.1.3.27; PGPPHOSPHA-RXN)
   enzyme: phosphatidylglycerophosphatase, encoded by SSPON.03G0045710-1D

Genes (64): SSPON.01G0015340-2C, SSPON.01G0044770-2C, SSPON.03G0010710-1A, SSPON.01G0003820-3D, SSPON.03G0015670-1A, SSPON.04G0021260-3D, SSPON.03G0017620-1A, SSPON.01G0015340-3D, SSPON.01G0044770-3D, SSPON.01G0061330-1D, SSPON.01G0061330-1P, SSPON.01G0047930-2D, SSPON.01G0003820-2B, SSPON.02G0006470-1A, SSPON.03G0010710-2B, SSPON.06G0018610-4D, SSPON.07G0004000-1A, SSPON.07G0006430-1A, SSPON.03G0015670-2B, SSPON.01G0041270-1B, SSPON.03G0017620-2B, SSPON.01G0044770-1B, SSPON.07G0004000-2B, SSPON.07G0006430-2B, SSPON.02G0028700-1A, SSPON.07G0023290-1B, SSPON.07G0023390-1B, SSPON.01G0047930-1T, SSPON.07G0023390-2C, SSPON.02G0035310-1B, SSPON.01G0044770-1P, SSPON.07G0004000-3D, SSPON.07G0006430-3D, SSPON.03G0015670-3C, SSPON.03G0017620-3C, SSPON.02G0028700-2B, SSPON.02G0043830-1B, SSPON.02G0043850-1B, SSPON.06G0018610-1A, SSPON.02G0035310-2C, SSPON.06G0024220-1B, SSPON.06G0018610-2B, SSPON.06G0024220-2C, SSPON.06G0018610-3C, SSPON.01G0003820-1A, SSPON.02G0006470-2D, SSPON.02G0035310-1P, SSPON.02G0035310-3D, SSPON.01G0015340-1A, SSPON.02G0028700-1T, SSPON.02G0028700-3D, SSPON.04G0037770-1D, SSPON.03G0020340-1A, SSPON.06G0015260-3D, SSPON.02G0016730-1A, SSPON.03G0020340-2B, SSPON.02G0016730-2B, SSPON.03G0020340-3C, SSPON.06G0015260-1A, SSPON.02G0016730-3C, SSPON.06G0015260-2C, SSPON.02G0016730-4D, SSPON.03G0040530-1C, SSPON.03G0045710-1D
